Organism: Candidatus Midichloria mitochondrii IricVA, genome GCF_000219355.1 (Alphaproteobacteria); 33 of 33 orthologous groups of one pathway present.

- RplA, Ribosomal protein L1 (COG0081): MIDI_RS02510 (WP_013951020.1, 233 aa)
- RplB, Ribosomal protein L2 (COG0090): MIDI_RS00125 (WP_013950570.1, 275 aa)
- RplC, Ribosomal protein L3 (COG0087): MIDI_RS00110 (WP_013950567.1, 226 aa)
- RplD, Ribosomal protein L4 (COG0088): MIDI_RS00115 (WP_237697377.1, 185 aa)
- RplE, Ribosomal protein L5 (COG0094): MIDI_RS00170 (WP_013950579.1, 181 aa)
- RplF, Ribosomal protein L6P/L9E (COG0097): MIDI_RS00185 (WP_041185291.1, 178 aa)
- RplI, Ribosomal protein L9 (COG0359): MIDI_RS00045 (WP_013950553.1, 173 aa)
- RplJ, Ribosomal protein L10 (COG0244): MIDI_RS02515 (WP_052567676.1, 159 aa)
- RplK, Ribosomal protein L11 (COG0080): MIDI_RS02505 (WP_041185390.1, 142 aa)
- RplL, Ribosomal protein L7/L12 (COG0222): MIDI_RS02520 (WP_013951023.1, 121 aa)
- RplM, Ribosomal protein L13 (COG0102): MIDI_RS04475 (WP_013951393.1, 149 aa)
- RplN, Ribosomal protein L14 (COG0093): MIDI_RS00160 (WP_013950577.1, 122 aa)
- RplO, Ribosomal protein L15 (COG0200): MIDI_RS00205 (WP_013950586.1, 149 aa)
- RplP, Ribosomal protein L16/L10AE (COG0197): MIDI_RS00145 (WP_013950574.1, 138 aa)
- RplQ, Ribosomal protein L17 (COG0203): MIDI_RS00235 (WP_013950591.1, 139 aa)
- RplR, Ribosomal protein L18 (COG0256): MIDI_RS00190 (WP_013950583.1, 121 aa)
- RplS, Ribosomal protein L19 (COG0335): MIDI_RS02720 (WP_013951061.1, 126 aa)
- RplT, Ribosomal protein L20 (COG0292): MIDI_RS02825 (WP_013951076.1, 120 aa)
- RplU, Ribosomal protein L21 (COG0261): MIDI_RS01335 (WP_013950801.1, 99 aa)
- RplV, Ribosomal protein L22 (COG0091): MIDI_RS00135 (WP_013950572.1, 120 aa)
- RplW, Ribosomal protein L23 (COG0089): MIDI_RS00120 (WP_013950569.1, 96 aa)
- RplX, Ribosomal protein L24 (COG0198): MIDI_RS00165 (WP_013950578.1, 108 aa)
- RplY, Ribosomal protein L25 (general stress protein Ctc) (COG1825): MIDI_RS01030 (WP_148234083.1, 208 aa)
- RpmA, Ribosomal protein L27 (COG0211): MIDI_RS01330 (WP_013950800.1, 85 aa)
- RpmB, Ribosomal protein L28 (COG0227): MIDI_RS05180 (WP_013951527.1, 102 aa)
- RpmC, Ribosomal protein L29 (COG0255): MIDI_RS00150 (WP_013950575.1, 68 aa)
- RpmD, Ribosomal protein L30/L7E (COG1841): MIDI_RS09555 (WP_013950585.1, 129 aa)
- RpmE, Ribosomal protein L31 (COG0254): MIDI_RS02680 (WP_013951053.1, 108 aa)
- RpmF, Ribosomal protein L32 (COG0333): MIDI_RS01150 (WP_013950766.1, 70 aa)
- RpmG, Ribosomal protein L33 (COG0267): MIDI_RS06050 (WP_013951712.1, 54 aa)
- RpmH, Ribosomal protein L34 (COG0230): MIDI_RS05205 (WP_013951533.1, 46 aa)
- RpmI, Ribosomal protein L35 (COG0291): MIDI_RS06980 (WP_013951075.1, 66 aa)
- RpmJ, Ribosomal protein L36 (COG0257): MIDI_RS07555 (WP_013951663.1, 41 aa)

Pathway or system: Ribosome 50S subunit.
